A KEGG organism pathway
Organism: Nyctereutes procyonoides (raccoon dog) (Eukaryotes > Animals > Mammals > Carnivora)
Genes are placed on KEGG's reference pathway by orthology. The organism may not use every step.

[Genes]
* DPP4 (129498636): dipeptidyl peptidase 4 isoform X1 [K01278; EC 3.4.14.5]
* PRCP (129506677): lysosomal Pro-X carboxypeptidase [K01285; EC 3.4.16.2]
* CPB1 (129507211): carboxypeptidase B [K01291; EC 3.4.17.2]
* CPA2 (129498136): carboxypeptidase A2 [K01298; EC 3.4.17.15]
* CPB2 (129516303): carboxypeptidase B2 [K01300; EC 3.4.17.20]
* 129513597: pancreatic endopeptidase E [K01345; EC 3.4.21.70]
* MME (129507127): neprilysin [K01389; EC 3.4.24.11]
* MEP1A (129512987): meprin A [K01395; EC 3.4.24.18]
* ATP1A3 (129500869): sodium/potassium-transporting ATPase subunit alpha-3 [K01539; EC 7.2.2.13]
* ATP1A1 (129501310): LOW QUALITY PROTEIN: sodium/potassium-transporting ATPase subunit alpha-1 [K01539; EC 7.2.2.13]
* ATP1A2 (129515147): sodium/potassium-transporting ATPase subunit alpha-2 [K01539; EC 7.2.2.13]
* ATP1A4 (129515238): sodium/potassium-transporting ATPase subunit alpha-4 [K01539; EC 7.2.2.13]
* ATP1B2 (129496654): sodium/potassium-transporting ATPase subunit beta-2 [K01540]
* ATP1B3 (129507194): sodium/potassium-transporting ATPase subunit beta-3 [K01540]
* ATP1B1 (129508607): sodium/potassium-transporting ATPase subunit beta-1 [K01540]
* ATP1B4 (129517508): protein ATP1B4 isoform X1 [K01540]
* KCNE3 (129506803): potassium voltage-gated channel Isk-related subfamily E member 3 [K04897]
* KCNK5 (129513101): potassium channel subfamily K member 5 [K04916]
* KCNQ1 (129502588): potassium voltage-gated channel subfamily KQT member 1 [K04926]
* KCNN4 (129499705): potassium intermediate/small conductance calcium-activated channel subfamily N member 4 [K04945]
* KCNJ13 (129523305): potassium inwardly-rectifying channel subfamily J member 13 [K05006]
* SLC6A19 (129498696): solute carrier family 6 (neurotransmitter transporter) member 19 [K05334]
* SLC1A1 (129500755): solute carrier family 1 (neuronal/epithelial high affinity glutamate transporter), member 1 [K05612]
* SLC1A5 (129500502): solute carrier family 1 (neutral amino acid transporter), member 5 [K05616]
* SLC8A3 (129495833): sodium/calcium exchanger 3 isoform X1 [K05849]
* SLC8A2 (129500162): sodium/calcium exchanger 2 isoform X1 [K05849]
* SLC8A1 (129510994): sodium/calcium exchanger 1 isoform X1 [K05849]
* COL1A2 (129498243): collagen alpha-2(I) chain [K06236]
* COL1A1 (129507673): collagen alpha-1(I) chain [K06236]
* COL4A1 (129516380): collagen alpha-1(IV) chain [K06237]
* COL4A2 (129516381): collagen alpha-2(IV) chain [K06237]
* COL4A5 (129517705): collagen alpha-5(IV) chain [K06237]
* COL4A6 (129517794): LOW QUALITY PROTEIN: collagen alpha-6(IV) chain [K06237]
* COL4A4 (129523346): collagen alpha-4(IV) chain [K06237]
* COL4A3 (129523347): collagen alpha-3(IV) chain [K06237]
* COL6A3 (129493880): collagen type VI alpha [K06238]
* COL6A1 (129502058): collagen type VI alpha [K06238]
* COL6A2 (129502059): collagen type VI alpha [K06238]
* COL6A5 (129506895): collagen type VI alpha [K06238]
* COL6A6 (129506935): collagen type VI alpha [K06238]
* 129507006: collagen type VI alpha [K06238]
* SLC3A2 (129503128): 4F2 cell-surface antigen heavy chain [K06519]
* COL18A1 (129502052): collagen type XVIII alpha [K06823]
* COL17A1 (129523423): collagen type XVII alpha [K07603]
* COL9A3 (129496627): collagen type IX alpha [K08131]
* COL9A1 (129512699): collagen type IX alpha [K08131]
* COL9A2 (129520860): collagen type IX alpha [K08131]
* COL12A1 (129512467): collagen type XII alpha [K08132]
* COL14A1 (129502547): collagen type XIV alpha [K08133]
* COL15A1 (129494820): collagen type XV alpha [K08135]
* SLC16A10 (129512684): MFS transporter, MCT family, solute carrier family 16 (monocarboxylic acid transporters), member 10 [K08187]
* MEP1B (129509056): meprin B [K08606; EC 3.4.24.63]
* CPA1 (129498233): carboxypeptidase A1 [K08779; EC 3.4.17.1]
* CPA3 (129507114): carboxypeptidase A3 [K08780; EC 3.4.17.1]
* CTRL (129497052): chymotrypsin-like protease [K09632; EC 3.4.21.-]
* ACE2 (129518830): angiotensin-converting enzyme 2 [K09708; EC 3.4.17.23]
* SLC9A3 (129498355): sodium/hydrogen exchanger 3 isoform X1 [K12040]
* SLC7A8 (129499448): solute carrier family 7 (L-type amino acid transporter), member 8 [K13781]
* SLC7A7 (129499442): solute carrier family 7 (L-type amino acid transporter), member 7 [K13867]
* SLC7A9 (129501006): solute carrier family 7 (L-type amino acid transporter), member 9/15 [K13868]
* 129511165: solute carrier family 7 (L-type amino acid transporter), member 9/15 [K13868]
* SLC15A1 (129516638): solute carrier family 15 (oligopeptide transporter), member 1 [K14206]
* SLC38A2 (129505582): sodium-coupled neutral amino acid symporter 2 isoform X1 [K14207]
* XPNPEP2 (129517534): Xaa-Pro aminopeptidase 2 [K14208; EC 3.4.11.9]
* SLC36A4 (129506601): neutral amino acid uniporter 4 [K14209]
* SLC36A3 (129509384): proton-coupled amino acid transporter 3 [K14209]
* SLC36A1 (129509544): proton-coupled amino acid transporter 1 [K14209]
* SLC36A2 (129509603): proton-coupled amino acid transporter 2 [K14209]
* SLC3A1 (129511510): solute carrier family 3 (neutral and basic amino acid transporter), member 1 [K14210]
* ELN (129519520): elastin [K14211]
* COL13A1 (129509881): collagen type XIII alpha [K16617]
* COL7A1 (129521788): collagen type VII alpha [K16628]
* COL21A1 (129513019): collagen type XXI alpha [K16629]
* COL22A1 (129502535): collagen type XXII alpha [K16630]
* COL10A1 (129512496): collagen type X alpha [K19479]
* COL2A1 (129505711): collagen type II alpha [K19719]
* COL3A1 (129498873): collagen alpha-1(III) chain [K19720]
* COL27A1 (129494965): collagen type V/XI/XXIV/XXVII, alpha [K19721]
* COL5A2 (129498880): collagen type V/XI/XXIV/XXVII, alpha [K19721]
* COL11A2 (129512534): collagen type V/XI/XXIV/XXVII, alpha [K19721]
* COL5A1 (129515651): collagen type V/XI/XXIV/XXVII, alpha [K19721]
* COL24A1 (129519353): collagen type V/XI/XXIV/XXVII, alpha [K19721]
* COL11A1 (129519607): collagen type V/XI/XXIV/XXVII, alpha [K19721]
* COL5A3 (129521576): collagen type V/XI/XXIV/XXVII, alpha [K19721]
* COL8A1 (129503867): collagen type VIII alpha [K23455]
* COL8A2 (129520852): collagen type VIII alpha [K23455]
* COL28A1 (129498183): collagen type XXVIII alpha [K23619]
* COL16A1 (129513951): collagen type XVI alpha [K24339]
* COL19A1 (129512376): collagen type XIX alpha [K24340]
* COL23A1 (129495174): collagen type XXIII alpha [K24355]
* COL25A1 (129521208): collagen type XXV alpha [K24356]
* COL20A1 (129496828): collagen type XX alpha [K24357]
* COL26A1 (129520236): collagen alpha-1(XXVI) chain isoform X1 [K24358]

Name of this pathway: Protein digestion and absorption - Nyctereutes procyonoides (raccoon dog)
KEGG pathway npo04974
Class: Organismal Systems > Digestive system

Protein is a dietary component essential for nutritional homeostasis in humans. Normally, ingested protein undergoes a complex series of degradative processes following the action of gastric, pancreatic and small intestinal enzymes. The result of this proteolytic activity is a mixture of amino acids and small peptides. Amino acids (AAs) are transported into the enterocyte (intestinal epithelial cell) by a variety of AA transporters that are specific for cationic (basic) AA, neutral AA, and anionic (acidic) AA. Small peptides are absorbed into enterocytes by the PEPT1 transporter. Inside enterocytes peptides are hydrolyzed, and the resulting amino acids are released together with those absorbed by AA transporters into blood via multiple, basolateral, AA transporters. Hydrolysis-resistant peptides, however, are transported out of the cells by a basolateral peptide transporter that has not been identified molecularly.
